Folate biosynthesis in Edwardsiella ictaluri 93-146
Subsystem of KBase model GCF_000022885.2, a genome-scale metabolic model of Edwardsiella ictaluri 93-146. It holds 15 reactions and 11 genes.
The model file names no subsystems; reactions are grouped by the subsystem or pathway that their identifiers have in BiGG, VMH, KEGG or MetaCyc, so a group may be only a fragment of its pathway.

reaction | equation | compartment | EC | gene rule | PMID
5,6,7,8-tetrahydrobiopterin:NAD+ oxidoreductase | NADH + H+ + Dihydrobiopterin ⇌ NAD + Tetrahydrobiopterin | cytosol | 1.5.1.34, 1.6.99.7 | NT01EI_RS04435 | -
5,6,7,8-tetrahydrobiopterin:NADP+ oxidoreductase | NADPH + H+ + Dihydrobiopterin ⇌ NADP + Tetrahydrobiopterin | cytosol | 1.5.1.34 | NT01EI_RS04435 | -
chorismate:L-glutamine aminotransferase | L-Glutamine + Chorismate ⇌ L-Glutamate + ADC | cytosol | 2.6.1.85 | NT01EI_RS15860 or NT01EI_RS07485 or NT01EI_RS08165 | -
7,8-dihydropteroate:L-glutamate ligase (ADP-forming) | ATP + L-Glutamate + Dihydropteroate → ADP + Phosphate + H+ + Dihydrofolate | cytosol | 6.3.2.12, 6.3.2.17 | NT01EI_RS11795 | -
Tetrahydrofolate:L-glutamate gamma-ligase (ADP-forming) | ATP + L-Glutamate + Tetrahydrofolate → ADP + Phosphate + H+ + THF-L-glutamate | cytosol | 6.3.2.17 | NT01EI_RS11795 | -
4-amino-4-deoxychorismate pyruvate-lyase | ADC → Pyruvate + H+ + ABEE | cytosol | 4.1.3.38 | NT01EI_RS10310 | -
2-amino-4-hydroxy-6-hydroxymethyl-7,8-dihydropteridine-diphosphate:4-aminobenzoate 2-amino-4-hydroxydihydropteridine-6-methenyltransferase | ABEE + 2-Amino-4-hydroxy-6-hydroxymethyl-7-8-dihydropteridinediphosphate → PPi + H+ + Dihydropteroate | cytosol | 2.5.1.15 | NT01EI_RS02075 | -
2-amino-4-hydroxy-6-hydroxymethyl-7,8-dihydropteridine:4-aminobenzoate 2-amino-4-hydroxydihydropteridine-6-methenyltransferase | ABEE + 6-hydroxymethyl dihydropterin ⇌ H2O + Dihydropteroate | cytosol | 2.5.1.15 | NT01EI_RS02075 | -
GTP 8,9-hydrolase | H2O + GTP → Formamidopyrimidine nucleoside triphosphate | cytosol | 3.5.4.16 | NT01EI_RS05680 | -
formamidopyrimidine nucleoside triphosphate amidohydrolase | H2O + Formamidopyrimidine nucleoside triphosphate ⇌ Formate + H+ + 2,5-Diaminopyrimidine nucleoside triphosphate | cytosol | 3.5.4.16 | NT01EI_RS05680 | -
2,5-Diaminopyrimidine nucleoside triphosphate mutase | 2,5-Diaminopyrimidine nucleoside triphosphate ⇌ 2,5-Diamino-6-(5'-triphosphoryl-3',4'-trihydroxy-2'-oxopentyl)- amino-4-oxopyrimidine | cytosol | 3.5.4.16 | NT01EI_RS05680 | -
2-Amino-4-hydroxy-6-(erythro-1,2,3-trihydroxypropyl) dihydropteridine triphosphate hydrolase | 2,5-Diamino-6-(5'-triphosphoryl-3',4'-trihydroxy-2'-oxopentyl)- amino-4-oxopyrimidine → H2O + 7,8-Dihydroneopterin 3'-triphosphate | cytosol | 3.5.4.16 | NT01EI_RS05680 | -
2-Amino-4-hydroxy-6-(erythro-1,2,3-trihydroxypropyl) dihydropteridine triphosphate phosphohydrolase (alkaline optimum) | 3 H2O + 7,8-Dihydroneopterin 3'-triphosphate → 3 Phosphate + 3 H+ + Dihydroneopterin | cytosol | 3.1.3.1 | NT01EI_RS14275 | -
2-amino-4-hydroxy-6-(D-erythro-1,2,3-trihydroxypropyl)-7,8-dihydropteridine glycolaldehyde-lyase | Dihydroneopterin ⇌ Glycolaldehyde + 6-hydroxymethyl dihydropterin | cytosol | 4.1.2.25 | NT01EI_RS02365 | -
ATP:2-amino-4-hydroxy-6-hydroxymethyl-7,8-dihydropteridine 6'-pyrophosphotransferase | ATP + 6-hydroxymethyl dihydropterin ⇌ AMP + H+ + 2-Amino-4-hydroxy-6-hydroxymethyl-7-8-dihydropteridinediphosphate | cytosol | 2.7.6.3 | NT01EI_RS03515 | -

Genes: NT01EI_RS02075, NT01EI_RS02365, NT01EI_RS05680, NT01EI_RS03515, NT01EI_RS14275, NT01EI_RS04435, NT01EI_RS10310, NT01EI_RS15860, NT01EI_RS07485, NT01EI_RS08165, NT01EI_RS11795